MapMan bin: Multi-process regulation > TOR (Target Of Rapamycin) signalling > TOR kinase substrates > S6K-dependent protein translation regulator (MRF)
Species: Panicum hallii
Database: MapMan bin assignment (PLAZA 5.0)
Identifier: 27.10.2.2
Parent bin: Multi-process regulation > TOR (Target Of Rapamycin) signalling > TOR kinase substrates

Genes assigned to this bin (3):
- Pahal.6G018400
- Pahal.7G194200
- Pahal.9G550300
